CRISPR-Cas system in Mycobacterium marinum M

Genome GCF_000018345.1 (Actinomycetota); 1 of 46 orthologous groups present.

- Csa3, CRISPR-associated protein Csa3, CARF domain (COG3415): MMAR_RS03925 (WP_012392739.1, 323 aa), MMAR_RS06800 (WP_012393239.1, 518 aa), MMAR_RS20550 (WP_012395687.1, 518 aa)
Not found in this genome: Cas3 (COG1203), Csm5 (COG1332), Cmr4 (COG1336), Csm3 (COG1337), Cas2 (COG1343), Cas10 (COG1353), Cmr1 (COG1367), Csm2 (COG1421), Cas4 (COG1468), Csx1 (COG1517), Cas1 (COG1518), Csm4 (COG1567), Cas6 (COG1583), Cmr6 (COG1604), Cas5 (COG1688), Cmr3 (COG1769), Cas7 (COG1857), Cas3 (COG2254), Cmr5 (COG3337), Cas9 (COG3513), Cas7 (COG3649), Csm6 (COG4006), Cas4 (COG4343), Cas6a (COG5551), Cas10d (COG5930), Cas12a (COG5931), Cas3f (COG5932), Cas5f (COG5933), Cas6e (COG5934), Cas6f (COG5935), Cas7f (COG5936), Cas8a4 (COG5937), Cas8b1 (COG5938), Cas8b2 (COG5939), Cas8b3 (COG5940), Cas8c (COG5941), Cas8e (COG5942), Cas8f (COG5943), Cas8g1 (COG5944), Csb1gr7 (COG5945), Csb5gr5 (COG5946), Csc1gr5 (COG5947), Csc2gr7 (COG5948), Cse2gr11 (COG5949), Csx10gr5 (COG5950)
